Organism: Bifidobacterium minimum. Proteins placed by automatic annotation (unreviewed entries).

Sub-pathway: XMP from xanthine
Step 1 of 1: xanthine phosphoribosyltransferase (EC 2.4.2.22). Genes: xpt (BMIN_0624, A0A087BNX4)
  XMP + diphosphate = xanthine + 5-phospho-alpha-D-ribose 1-diphosphate [RHEA:10800]

Pathway: XMP biosynthesis via salvage pathway (purine metabolism) in Bifidobacterium minimum.
